Pathway: Acarbose and validamycin biosynthesis - Corallococcus macrosporus HW-1
KEGG pathway mfu00525
Organism: Corallococcus macrosporus HW-1 (Prokaryotes > Bacteria > Myxococcota > Corallococcus)
The steps and any description are KEGG's general ones. This genome's genes are matched to them by orthology.
Class: Metabolism > Biosynthesis of other secondary metabolites

## Reactions
D-Glucose 1-phosphate => dTDP-glucose. dTTP + D-Glucose 1-phosphate <=> Diphosphate + dTDP-glucose (R02328, EC 2.7.7.24). Catalysed by glucose-1-phosphate thymidylyltransferase: LILAB_31000.
dTDP-glucose => dTDP-4-oxo-6-deoxy-D-glucose. dTDP-glucose <=> dTDP-4-oxo-6-deoxy-D-glucose + H2O (R06513, EC 4.2.1.46). Catalysed by dTDP-glucose 4,6-dehydratase: LILAB_25505, LILAB_31010.
